AMP biosynthesis via de novo pathway in Pseudomonas laurylsulfativorans

Class: Purine metabolism. Proteins placed by automatic annotation (unreviewed entries).

Sub-pathway: AMP from IMP
Step 1 of 2: adenylosuccinate synthase (EC 6.3.4.4). Genes: purA (B0D71_24665, A0A2S3VIP1)
  IMP + L-aspartate + GTP = N(6)-(1,2-dicarboxyethyl)-AMP + GDP + phosphate + 2 H(+) [RHEA:15753]
Step 2 of 2: adenylosuccinate lyase (EC 4.3.2.2). Genes: B0D71_14940 (A0A2S3VNJ2)
  (2S)-2-[5-amino-1-(5-phospho-beta-D-ribosyl)imidazole-4-carboxamido]succinate = 5-amino-1-(5-phospho-beta-D-ribosyl)imidazole-4-carboxamide + fumarate [RHEA:23920]
  N(6)-(1,2-dicarboxyethyl)-AMP = fumarate + AMP [RHEA:16853]
